PlantSEED subsystem: UDP-D-glucuronate, UDP-D-xylose and UDP-D-apiose biosynthesis

Organism: Citrus clementina. PlantSEED functional roles with their genes and reactions; genes were assigned by protein similarity to curated Arabidopsis enzymes.

UDP-glucose dehydrogenase (EC 1.1.1.22)
  genes: Ciclev10011622m, Ciclev10031390m, Ciclev10019935m
  H2O + 2 NAD + UDP-glucose <=> 2 NADH + 3 H+ + UDPglucuronate
UDP-glucuronate decarboxylase (EC 4.1.1.35)
  genes: Ciclev10028621m, Ciclev10020167m, Ciclev10004959m, Ciclev10031983m, Ciclev10011665m, Ciclev10028768m
  H+ + UDPglucuronate => CO2 + UDP-xylose
UDP-sugar pyrophosphorylase (EC 2.7.7.64)
  genes: Ciclev10000592m
  UTP + H+ + beta-L-Arabinose 1-phosphate <=> PPi + UDP-L-ARABINOSE
  PPi + UDPgalacturonate <=> UTP + H+ + D-Galacturonate 1-phosphate
  UTP + H+ + 1-Phospho-alpha-D-glucuronate <=> PPi + UDPglucuronate
UDP-D-apiose synthase (EC 4.1.1.-)
  genes: Ciclev10028621m
  H+ + UDPglucuronate <=> CO2 + UDP-apiose
Inositol oxygenase (EC 1.13.99.1)
  genes: Ciclev10008962m, Ciclev10026154m, Ciclev10005543m, Ciclev10010267m
  O2 + L-Inositol => H2O + H+ + beta-D-Glucuronic acid
Glucuronokinase (EC 2.7.1.43)
  genes: Ciclev10015593m
  ATP + beta-D-Glucuronic acid <=> ADP + H+ + 1-Phospho-alpha-D-glucuronate

Class: Carbohydrates

MetaCyc pathways covered: UDP-α-D-xylose biosynthesis; UDP-α-D-glucuronate biosynthesis (from myo-inositol); UDP-D-apiose biosynthesis (from UDP-D-glucuronate)